MapMan bin: Multi-process regulation > phosphatidylinositol and inositol phosphate system > biosynthesis > inositol phosphate kinase activities > inositol pentakisphosphate kinase (IPK1)
Species: Cucumis sativus L.
Database: MapMan bin assignment (PLAZA 5.0)
Identifier: 27.5.1.5.1
Parent bin: Multi-process regulation > phosphatidylinositol and inositol phosphate system > biosynthesis > inositol phosphate kinase activities

Genes assigned to this bin (2):
- CsaV3_2G028930
- CsaV3_3G045400
